Organism: Saccharum spontaneum
Source: MapMan bin assignment (PLAZA 5.0)

Oxidoreductase (3):
Sspon.01G0001870-1A, Sspon.01G0001870-3D, Sspon.01G0001870-2B

Isomerase (4):
Sspon.05G0010090-4D, Sspon.05G0010090-2B, Sspon.05G0010090-1A, Sspon.05G0010090-3C

Isomerase (2):
Sspon.02G0013190-1A, Sspon.02G0013190-4D

MapMan bin: Protein modification > cysteine disulfide formation > chloroplast
Identifier: 18.12.2
Parent bin: Protein modification > cysteine disulfide formation
Child terms with annotated genes: Protein modification > cysteine disulfide formation > chloroplast > thiol-disulfide oxidoreductase (LTO1) (3); Protein modification > cysteine disulfide formation > chloroplast > protein disulfide isomerase (LQY1) (4); Protein modification > cysteine disulfide formation > chloroplast > protein disulfide isomerase (SCO2/CYO1) (2)
